A KEGG organism pathway
Organism: Pseudonaja textilis (eastern brown snake) (Eukaryotes > Animals > Reptiles > Squamata)
The steps and any description are KEGG's general ones. This genome's genes are matched to them by orthology.

## Reactions
D-Glucose => D-Glucose 6-phosphate. ATP + D-Glucose <=> ADP + D-Glucose 6-phosphate (R00299, EC 2.7.1.1, 2.7.1.2). Catalysed by hexokinase: HK1 (113444691), 113444692, 113445888, HK3 (113449956); glucokinase: GCK (113447689).

The pathway described above: Neomycin, kanamycin and gentamicin biosynthesis - Pseudonaja textilis (eastern brown snake)
KEGG pathway ptex00524
Class: Metabolism > Biosynthesis of other secondary metabolites
